Organism: Fulvimarina manganoxydans. Proteins placed by automatic annotation (unreviewed entries).

Member: magnesium-protoporphyrin IX monomethyl ester (oxidative) cyclase (EC 1.14.13.81). Genes: acsF (SAMN06297251_1363, A0A1W2EUA0)
  Mg-protoporphyrin IX 13-monomethyl ester + 3 NADPH + 3 O2 + 2 H(+) = 3,8-divinyl protochlorophyllide a + 3 NADP(+) + 5 H2O [RHEA:33235]

Pathway: chlorophyll biosynthesis (porphyrin-containing compound metabolism) in Fulvimarina manganoxydans.
